# Gorai.002G020300 targets

Organism: Gossypium raimondii
Source: PlantRegMap
Method: promoter scan with the factor's binding motif, no further support

Genes with the motif in their promoter (352):
Gorai.004G056300, Gorai.007G229400, Gorai.013G259600, Gorai.008G032000, Gorai.011G060200, Gorai.006G183500, Gorai.008G165900, Gorai.008G230100, Gorai.006G063800, Gorai.009G098600, Gorai.012G021400, Gorai.002G266200, Gorai.011G247800, Gorai.009G098700, Gorai.009G021400, Gorai.006G036200, Gorai.002G244900, Gorai.009G242700, Gorai.010G103200, Gorai.009G453600, Gorai.004G139600, Gorai.N006400, Gorai.001G114200, Gorai.013G271600, Gorai.011G264200,
Gorai.010G054100, Gorai.010G018400, Gorai.008G241400, Gorai.008G029600, Gorai.013G259700, Gorai.010G255900, Gorai.009G151400, Gorai.012G168500, Gorai.007G231000, Gorai.013G021500, Gorai.009G218700, Gorai.007G316600, Gorai.011G178000, Gorai.009G149800, Gorai.009G195300, Gorai.002G192400, Gorai.007G261200, Gorai.005G197700, Gorai.013G164300, Gorai.009G337500, Gorai.006G067400, Gorai.006G058900, Gorai.011G021900, Gorai.009G413000, Gorai.009G440000,
Gorai.002G221700, Gorai.010G029300, Gorai.013G024100, Gorai.001G226400, Gorai.009G406900, Gorai.002G243700, Gorai.001G276000, Gorai.001G126400, Gorai.011G247000, Gorai.007G265600, Gorai.012G008500, Gorai.011G285300, Gorai.004G169500, Gorai.007G261100, Gorai.009G281000, Gorai.004G061000, Gorai.007G308800, Gorai.011G214300, Gorai.008G054000, Gorai.004G250900, Gorai.009G220100, Gorai.007G239100, Gorai.007G172800, Gorai.012G047300, Gorai.001G273700,
Gorai.002G063500, Gorai.008G200100, Gorai.008G103900, Gorai.001G274000, Gorai.001G023700, Gorai.009G104000, Gorai.008G154000, Gorai.006G085400, Gorai.011G274600, Gorai.005G114500, Gorai.005G038200, Gorai.005G087300, Gorai.006G001200, Gorai.013G203000, Gorai.012G084700, Gorai.008G036200, Gorai.010G184700, Gorai.004G212800, Gorai.008G087000, Gorai.008G022700, Gorai.006G001800, Gorai.012G015800, Gorai.007G106500, Gorai.001G123100, Gorai.004G152600,
Gorai.010G164200, Gorai.004G086400, Gorai.009G241500, Gorai.008G079700, Gorai.009G091200, Gorai.005G055500, Gorai.012G003700, Gorai.004G056800, Gorai.005G186500, Gorai.009G271300, Gorai.001G158900, Gorai.009G038000, Gorai.008G121600, Gorai.006G226100, Gorai.001G222400, Gorai.006G265900, Gorai.003G037500, Gorai.012G185500, Gorai.009G023700, Gorai.003G075600, Gorai.003G038900, Gorai.009G394200, Gorai.005G126100, Gorai.009G106500, Gorai.013G173000,
Gorai.007G043100, Gorai.007G348200, Gorai.012G183900, Gorai.005G201800, Gorai.008G251700, Gorai.006G111200, Gorai.006G209200, Gorai.007G138600, Gorai.003G083000, Gorai.010G023800, Gorai.001G033100, Gorai.007G253200, Gorai.003G023200, Gorai.010G119400, Gorai.007G286000, Gorai.004G184900, Gorai.010G112700, Gorai.007G291200, Gorai.N000200, Gorai.006G167000, Gorai.007G063600, Gorai.004G174200, Gorai.010G251200, Gorai.005G038300, Gorai.007G144300,
Gorai.006G074300, Gorai.013G102100, Gorai.001G201500, Gorai.006G155000, Gorai.011G148100, Gorai.003G040500, Gorai.001G184200, Gorai.002G068500, Gorai.002G015200, Gorai.001G160000, Gorai.010G061000, Gorai.008G286000, Gorai.011G149700, Gorai.002G055700, Gorai.007G331000, Gorai.009G381200, Gorai.013G152300, Gorai.005G108300, Gorai.001G078600, Gorai.002G265800, Gorai.011G215600, Gorai.009G021300, Gorai.007G049700, Gorai.010G253200, Gorai.003G028100,
Gorai.005G248400, Gorai.005G205000, Gorai.011G206700, Gorai.009G189200, Gorai.003G131700, Gorai.013G250400, Gorai.005G064000, Gorai.012G070500, Gorai.001G052900, Gorai.001G000600, Gorai.008G061400, Gorai.005G092200, Gorai.001G023600, Gorai.007G047200, Gorai.007G075700, Gorai.001G274900, Gorai.004G293900, Gorai.011G227400, Gorai.011G045500, Gorai.006G000900, Gorai.012G113100, Gorai.009G050100, Gorai.009G280000, Gorai.007G130900, Gorai.013G247800,
Gorai.005G071100, Gorai.003G148200, Gorai.009G299100, Gorai.004G120000, Gorai.009G400100, Gorai.009G078800, Gorai.008G175000, Gorai.007G074000, Gorai.011G085500, Gorai.008G280700, Gorai.007G060300, Gorai.006G185800, Gorai.007G357000, Gorai.004G072100, Gorai.002G129400, Gorai.006G180600, Gorai.010G140300, Gorai.001G050500, Gorai.004G230500, Gorai.009G372800, Gorai.008G090300, Gorai.003G081600, Gorai.001G062900, Gorai.012G041200, Gorai.010G042500,
Gorai.008G230700, Gorai.008G279000, Gorai.012G035600, Gorai.013G271500, Gorai.012G070800, Gorai.011G136300, Gorai.004G100400, Gorai.004G216700, Gorai.011G293900, Gorai.002G065700, Gorai.008G292900, Gorai.005G039200, Gorai.004G270700, Gorai.004G023100, Gorai.001G059900, Gorai.001G094600, Gorai.007G250000, Gorai.009G314100, Gorai.004G110400, Gorai.006G241800, Gorai.003G144000, Gorai.010G104800, Gorai.002G210300, Gorai.003G094200, Gorai.013G165300,
Gorai.005G212900, Gorai.009G245900, Gorai.013G130000, Gorai.007G010000, Gorai.002G089400, Gorai.007G050000, Gorai.011G193500, Gorai.010G170600, Gorai.007G084500, Gorai.002G084000, Gorai.007G105600, Gorai.009G416800, Gorai.009G377600, Gorai.005G238700, Gorai.011G065300, Gorai.006G062600, Gorai.007G149200, Gorai.007G006800, Gorai.010G241100, Gorai.008G023700, Gorai.009G085600, Gorai.013G025300, Gorai.003G086200, Gorai.004G254800, Gorai.013G129900,
Gorai.006G048300, Gorai.003G060500, Gorai.005G260000, Gorai.013G272700, Gorai.007G331400, Gorai.011G294500, Gorai.008G293700, Gorai.011G096600, Gorai.012G063800, Gorai.009G043200, Gorai.009G127500, Gorai.003G066200, Gorai.005G257900, Gorai.013G172000, Gorai.006G228900, Gorai.002G217700, Gorai.009G288400, Gorai.013G249700, Gorai.001G206600, Gorai.009G048700, Gorai.004G081100, Gorai.011G142300, Gorai.008G259000, Gorai.008G011500, Gorai.001G166700,
Gorai.011G186700, Gorai.002G195500, Gorai.011G223800, Gorai.011G030700, Gorai.N025200, Gorai.004G119300, Gorai.011G247200, Gorai.001G042500, Gorai.007G378500, Gorai.011G096400, Gorai.007G207400, Gorai.005G211800, Gorai.007G260100, Gorai.010G044600, Gorai.006G188300, Gorai.004G088000, Gorai.001G192100, Gorai.013G082200, Gorai.001G130800, Gorai.003G143500, Gorai.009G250100, Gorai.008G174600, Gorai.009G011300, Gorai.004G181000, Gorai.005G267300,
Gorai.006G189600, Gorai.006G004900, Gorai.011G078600, Gorai.009G011100, Gorai.010G007500, Gorai.007G039700, Gorai.009G021100, Gorai.005G268100, Gorai.009G062100, Gorai.010G127700, Gorai.012G154000, Gorai.012G089300, Gorai.008G059700, Gorai.009G079700, Gorai.009G032700, Gorai.007G066600, Gorai.003G067200, Gorai.007G238900, Gorai.013G146800, Gorai.008G195600, Gorai.007G051300, Gorai.011G200700, Gorai.003G139400, Gorai.011G274500, Gorai.004G145700,
Gorai.008G032300, Gorai.006G117200
